Organism: Halosegnis sp. DT85, genome GCF_029338355.1 (Euryarchaeota); 1 of 27 orthologous groups of one pathway present.

- PilF, Type IV pilus assembly pilotin PilF, contains TPR repeats (COG3063): P2T37_RS04485 (WP_276235576.1, 1130 aa)
Not found in this genome: EpsS (COG6003), FimT (COG4970), GspC (COG3031), GspD (COG1450), GspE (COG2804), GspF (COG1459), GspL (COG4972), GspM (COG3166), GspN (COG6001), GspO (COG1989), GspO (COG2165), GspS (COG6002), ComE (COG4796), PulJ (COG4795), PilO (COG3167), FimV (COG3170), PilA (COG4969), PilE (COG4968), PilJ (COG6004), PilT (COG2805), PilV (COG4967), PilW (COG4966), PilX (COG4726), PilY1 (COG3419), PilX2 (COG6006), PilY2 (COG6005)

Pathway or system: Type II secretion/Type IV pili.
